Nucleotide Metabolism in Acetobacter nitrogenifigens DSM 23921 LMG 23498
Subsystem of EMBL GEMs Acetobacter nitrogenifigens DSM 23921 LMG 23498, a genome-scale metabolic model of Acetobacter nitrogenifigens DSM 23921 LMG 23498. It holds 3 reactions and 3 genes.
The model file names no subsystems; reactions are grouped by the subsystem or pathway that their identifiers have in BiGG, VMH, KEGG or MetaCyc, so a group may be only a fragment of its pathway.

reaction | equation | compartment | EC | gene rule | PMID
ADK2: Adenylate kinase (Inorganic triphosphate) | AMP + Inorganic triphosphate <-> ADP + Diphosphate | cytosol | 2.7.4.3 | WP_026397268.1 | -
CTPS1: CTP synthase  NH3 | ATP + Ammonium + UTP -> ADP + CTP + 2 H+ + Phosphate | cytosol | 6.3.4.2 | WP_026397147.1 | -
MCSNAH: 5-Methylcytosine aminohydrolase | H+ + H2O + 5-Methylcytosine <-> Ammonium + Thymine | cytosol | 3.5.4.1 | WP_051292227.1 | -

Genes: WP_026397268.1, WP_026397147.1, WP_051292227.1